AMP biosynthesis via salvage pathway in Salmo trutta

Class: Purine metabolism. Proteins placed by automatic annotation (unreviewed entries).

Sub-pathway: AMP from adenine
Step 1 of 1: adenine phosphoribosyltransferase (EC 2.4.2.7). Genes: APRT (A0A673WQY4)
  AMP + diphosphate = 5-phospho-alpha-D-ribose 1-diphosphate + adenine [RHEA:16609]

Sub-pathway: AMP from adenosine
Step 1 of 1: adenosine kinase (EC 2.7.1.20). Genes: ADK (A0A673W1G1)
  adenosine + ATP = AMP + ADP + H(+) [RHEA:20824]
